One subsystem of EMBL GEMs Gordonia amarae NBRC 15530, a genome-scale metabolic model of Gordonia amarae NBRC 15530: 9 reactions and 13 genes.
The model file names no subsystems; reactions are grouped by the subsystem or pathway that their identifiers have in BiGG, VMH, KEGG or MetaCyc, so a group may be only a fragment of its pathway.

1. 4 hydroxybenzoate NADPHoxygen oxidoreductase  3 hydroxylating, EC 1.14.13.33
   4-Hydroxybenzoate + H+ + NADPH + O2 => H2O + NADP+ + 3,4-Dihydroxybenzoate  (cytosol)
   Genes: WP_005190818.1

2. Protocatechuate 3 4 dioxygenase, EC 1.13.11.3
   O2 + 3,4-Dihydroxybenzoate => 2 H+ + Cis,cis-Butadiene-1,2,4-tricarboxylate  (cytosol)
   Genes: WP_005189349.1 and WP_005190815.1

3. MUCCY kt, EC 5.5.1.2
   H+ + Cis,cis-Butadiene-1,2,4-tricarboxylate => 4-Carboxymuconolactone  (cytosol)
   Genes: WP_005189352.1

4. Catechol 1,2-dioxygenase;, EC 1.13.11.1
   O2 + Catechol => 2 H+ + Cis,cis-Muconate  (cytosol)
   Genes: WP_040514464.1 or WP_083836901.1

5. Muconate cycloisomerase, EC 5.5.1.1
   H+ + Cis,cis-Muconate <=> Mucolactone  (cytosol)
   Genes: WP_005186011.1

6. Mucolactone isomerase, EC 5.3.3.4
   Mucolactone <=> 5-Oxo-4,5-dihydrofuran-2-acetate  (cytosol)
   Genes: WP_005193530.1

7. 3-oxoadipate enol-lactone hydrolase, EC 3.1.1.24
   H2O + 5-Oxo-4,5-dihydrofuran-2-acetate => H+ + 3-Oxoadipate  (cytosol)
   Genes: WP_005190870.1

8. 3-oxoadipate CoA-transferase, EC 2.8.3.6
   Succinyl-CoA + 3-Oxoadipate => 3-Oxoadipyl-CoA + Succinate  (cytosol)
   Genes: WP_005193526.1 and WP_005193527.1

9. Vanillateoxygen oxidoreductase  demethylating, EC 1.14.13.82
   H+ + NADH + O2 + Vanillate => Formaldehyde + H2O + NAD+ + 3,4-Dihydroxybenzoate  (cytosol)
   Genes: WP_005190819.1 and WP_005193255.1

Subsystem: Aromatic Compounds Degradation, B Ketoadipate pathway